EMBL GEMs Methylocapsa palsarum NE2: Transport, extracellular
Organism: Methylocapsa palsarum NE2
26 reactions and 15 genes.
The model file names no subsystems; reactions are grouped by the subsystem or pathway that their identifiers have in BiGG, VMH, KEGG or MetaCyc, so a group may be only a fragment of its pathway.

1. Acetoacetate transport via proton symport (ACACt2)
   Acetoacetate [extracellular space] + H+ [extracellular space] <=> Acetoacetate [cytosol] + H+ [cytosol]
   Genes: WP_091682985.1

2. Acetaldehyde reversible transport (ACALDt)
   Acetaldehyde [extracellular space] <=> Acetaldehyde [cytosol]
   Genes: none (spontaneous)

3. L arganine reversible transport via proton symport (ARGt2r)
   L-Arginine [extracellular space] + H+ [extracellular space] => L-Arginine [cytosol] + H+ [cytosol]
   Genes: WP_091677785.1

4. Aspartate transport via proton symport (2 H) (ASPt2_2)
   L-Aspartate [extracellular space] + 2 H+ [extracellular space] => L-Aspartate [cytosol] + 2 H+ [cytosol]
   Genes: WP_091681160.1

5. Butyrate transport via proton symport, reversible (BUTt2r)
   Butyrate (n-C4:0) [extracellular space] + H+ [extracellular space] <=> Butyrate (n-C4:0) [cytosol] + H+ [cytosol]
   Genes: WP_091682985.1

6. Benzoate transport (diffusion) (BZt)
   Benzoate [extracellular space] <=> Benzoate [cytosol]
   Genes: none (spontaneous)

7. Choline transport via proton symport (CHLt2)
   Choline [extracellular space] + H+ [extracellular space] <=> Choline [cytosol] + H+ [cytosol]

8. CO2 transporter via diffusion (CO2t)
   CO2 [extracellular space] <=> CO2 [cytosol]
   Genes: none (spontaneous)

9. D lactate transport via proton symport (D_LACt2)
   H+ [extracellular space] + D-Lactate [extracellular space] <=> H+ [cytosol] + D-Lactate [cytosol]
   Genes: WP_091684427.1

10. Fumarate transport via proton symport (2 H) (FUMt2_2)
   Fumarate [extracellular space] + 2 H+ [extracellular space] => Fumarate [cytosol] + 2 H+ [cytosol]
   Genes: WP_091681160.1

11. Glycolate transport via proton symport, reversible (GLYCLTt2r)
   Glycolate [extracellular space] + H+ [extracellular space] <=> Glycolate [cytosol] + H+ [cytosol]
   Genes: WP_091684427.1

12. Glycerol transport via channel (GLYCt)
   Glycerol [cytosol] <=> Glycerol [extracellular space]
   Genes: WP_091679368.1

13. H2O transport via diffusion (H2Ot)
   H2O [extracellular space] <=> H2O [cytosol]
   Genes: WP_091680852.1 (can also be spontaneous)

14. H2St
   Hydrogen sulfide [extracellular space] <=> Hydrogen sulfide [cytosol]
   Genes: none (spontaneous)

15. Hypoxanthine transport (HYXNt)
   Hypoxanthine [extracellular space] <=> Hypoxanthine [cytosol]

16. Potassium reversible transport  via proton symport (Kt2r)
   H+ [extracellular space] + Potassium [extracellular space] => H+ [cytosol] + Potassium [cytosol]
   Genes: WP_091675692.1

17. Lactose transport via proton symport (LCTSt)
   H+ [extracellular space] + Lactose [extracellular space] <=> H+ [cytosol] + Lactose [cytosol]

18. L lactate reversible transport via proton symport (L_LACt2r)
   H+ [extracellular space] + L-Lactate [extracellular space] <=> H+ [cytosol] + L-Lactate [cytosol]
   Genes: WP_091684427.1

19. Malate transport via proton symport (2 H) (MALt2_2)
   2 H+ [extracellular space] + L-Malate [extracellular space] => 2 H+ [cytosol] + L-Malate [cytosol]
   Genes: WP_091681160.1

20. Sodium proton antiporter  HNA is 11 (NAt3_1)
   Sodium [cytosol] + H+ [extracellular space] => H+ [cytosol] + Sodium [extracellular space]
   Genes: WP_091677929.1 or WP_091681281.1 or WP_091685259.1

21. Ammonia reversible transport (NH4t)
   Ammonium [extracellular space] <=> Ammonium [cytosol]
   Genes: WP_091681053.1 (can also be spontaneous)

22. O2 transport  diffusion (O2t)
   O2 [extracellular space] <=> O2 [cytosol]
   Genes: none (spontaneous)

23. Phosphate reversible transport via symport (PIt2r)
   H+ [extracellular space] + Phosphate [extracellular space] <=> H+ [cytosol] + Phosphate [cytosol]
   Genes: WP_091680347.1

24. L proline reversible transport via proton symport (PROt2r)
   H+ [extracellular space] + L-Proline [extracellular space] <=> H+ [cytosol] + L-Proline [cytosol]
   Genes: WP_091680885.1 or WP_091681697.1 or WP_091686213.1

25. Pyridoxine transport via diffusion (PYDXNtr)
   Pyridoxine [extracellular space] <=> Pyridoxine [cytosol]

26. Succinate transport via proton symport (2 H) (SUCCt2_2)
   2 H+ [extracellular space] + Succinate [extracellular space] => 2 H+ [cytosol] + Succinate [cytosol]
   Genes: WP_091681160.1